Path2Models BMID000000140833: Glutathione metabolism
Organism: Populus trichocarpa
23 reactions and 101 genes.
The model assigns no subsystems; reactions are grouped by the KEGG pathway of their KEGG reaction, so a group may be only a fragment of its pathway. Arrows are two-way because the pipeline did not curate directions.

reaction | equation | compartment | EC | gene rule | PMID
MNXR2456_i: D-glucose-6-phosphate:NADP+ 1-oxidoreductase | H(+) + 6-O-phosphono-D-glucono-1,5-lactone + NADPH <-> NADP(+) + beta-D-glucose 6-phosphate(2-) | intracellular | 1.1.1.49 | POPTR_554745 or POPTR_641721 or POPTR_708767 or POPTR_736146 or POPTR_807677 or POPTR_834445 | -
MNXR2793_i: 6-phospho-D-gluconate:NADP+ 2-oxidoreductase (decarboxylating) | CO(2) + D-ribulose 5-phosphate(2-) + NADPH <-> 6-phosphonatooxy-D-gluconate + NADP(+) | intracellular | 1.1.1.-, 1.1.1.44 | POPTR_640402 or POPTR_831203 or POPTR_831204 or POPTR_837012 | -
MNXR31729_i: Isocitrate:NADP+ oxidoreductase (decarboxylating) | CO(2) + 2-oxoglutarate + NADPH <-> NADP(+) + isocitrate(3-) | intracellular | 1.1.1.42 | POPTR_648243 or POPTR_770098 or POPTR_797853 or POPTR_803363 or POPTR_558763 or POPTR_589452 or POPTR_819931 or POPTR_825258 or POPTR_827247 or POPTR_832930 | -
MNXR2826_i: glutathione:NADP+ oxidoreductase | H(+) + glutathione disulfide(2-) + NADPH <-> NADP(+) + 2 glutathione | intracellular | 1.6.4.2, 1.8.1.7 | POPTR_575013 or POPTR_639962 or POPTR_712009 | -
MNXR2828_i: glutathione:hydrogen-peroxide oxidoreductase | hydrogen peroxide + 2 glutathione <-> glutathione disulfide(2-) + 2 H2O | intracellular | 1.11.1.9 | POPTR_548472 or POPTR_654252 or POPTR_709364 or POPTR_718377 or POPTR_749200 or POPTR_814377 | -
MNXR2825_i: glutathione:dehydroascorbate oxidoreductase | ascorbate + glutathione disulfide(2-) <-> L-dehydroascorbate + 2 glutathione | intracellular | 1.8.5.1 | POPTR_1086023 | -
MNXR10312_i: L-ascorbate:hydrogen-peroxide oxidoreductase | 2 H2O + L-dehydroascorbate <-> ascorbate + hydrogen peroxide | intracellular | 1.11.1.11, 1.11.1.7 | POPTR_1103794 or POPTR_209946 or POPTR_557084 or POPTR_798682 or POPTR_819605 or POPTR_821619 or POPTR_827053 or POPTR_831312 or POPTR_864655 | -
MNXR31648_i: glutathione gamma-glutamylaminopeptidase | H2O + glutathione <-> L-cysteinylglycine + L-glutamate | intracellular | 2.3.2.2, 3.4.11.4, 3.4.19.13 | POPTR_1116555 or POPTR_174370 or POPTR_760175 | -
MNXR718_i: L-cysteinylglycine dipeptidase | H2O + L-cysteinylglycine <-> glycine + L-cysteine zwitterion | intracellular | 3.4.11.1, 3.4.11.2, 3.4.11.23, 3.4.13.-, 3.4.13.18, 3.4.13.3 | POPTR_295630 or POPTR_548443 or POPTR_828926 or POPTR_830842 or POPTR_939623 or POPTR_762922 or POPTR_911639 | -
MNXR32879_i: L-glutamate:L-cysteine gamma-ligase (ADP-forming) | H(+) + L-gamma-glutamyl-L-cysteinate(1-) + ADP + phosphate <-> ATP + L-cysteine zwitterion + L-glutamate | intracellular | 6.3.2.2 | POPTR_709341 or POPTR_830837 | -
MNXR48635_i: (5-Glutamyl)-peptide:amino-acid 5-glutamyltransferase | H2O + R-S-Glutathione <-> H(+) + R-S-Cysteinylglycine + L-glutamate | intracellular | 2.3.2.2 | POPTR_1116555 or POPTR_174370 or POPTR_760175 | -
MNXR15854_i: R04951 | H2O + R-S-Cysteinylglycine <-> S-alkyl-L-cysteine + glycine | intracellular | 3.4.11.1, 3.4.11.2, 3.4.11.23, 3.4.13.- | POPTR_295630 or POPTR_548443 or POPTR_828926 or POPTR_830842 or POPTR_939623 or POPTR_762922 or POPTR_911639 | -
MNXR33124_i: 5-oxo-L-proline amidohydrolase (ATP-hydrolysing) | 2 H2O + ATP + 5-oxo-L-prolinate <-> H(+) + ADP + L-glutamate + phosphate | intracellular | 3.5.2.9 | POPTR_759026 | -
MNXR54737_i: glutathione:L-amino-acid 5-glutamyltransferase | H(+) + an L-amino acid + glutathione <-> 5-L-glutamyl amino acid + L-cysteinylglycine | intracellular | 2.3.2.2 | POPTR_1116555 or POPTR_174370 or POPTR_760175 | -
MNXR51629_i: RX:glutathione R-transferase | hexyl group + R-S-Glutathione <-> glutathione + RX | intracellular | 2.5.1.18 | POPTR_1094198 or POPTR_180407 or POPTR_230038 or POPTR_235715 or POPTR_243514 or POPTR_256678 or POPTR_281791 or POPTR_422470 or POPTR_550394 or POPTR_550402 or POPTR_550820 or POPTR_565410 or POPTR_574474 or POPTR_574962 or POPTR_576992 or POPTR_587490 or POPTR_660896 or POPTR_665133 or POPTR_675749 or POPTR_678517 or POPTR_707894 or POPTR_726025 or POPTR_730647 or POPTR_753488 or POPTR_759141 or POPTR_768944 or POPTR_810364 or POPTR_817349 or POPTR_823067 or POPTR_828962 or POPTR_831173 or POPTR_834140 or POPTR_835035 or POPTR_873617 | -
MNXR15452_i: trypanathione:NADP+ oxidoreductase | H(+) + trypanothione disulfide(1+) + NADPH <-> trypanothione(1+) + NADP(+) | intracellular | 1.8.1.12 | POPTR_559402 or POPTR_742835 or POPTR_752731 or POPTR_801022 or POPTR_819876 or POPTR_872567 | -
MNXR18054_i: 2'-deoxyribonucleoside-diphosphate:trypanothione-disulfide 2'-oxidoreductase | H2O + 2'-deoxyribonucleoside diphosphate + trypanothione disulfide(1+) <-> trypanothione(1+) + ribonucleoside diphosphate | intracellular | 1.17.4.1 | POPTR_559402 or POPTR_742835 or POPTR_752731 or POPTR_801022 or POPTR_819876 or POPTR_872567 | -
MNXR60754_i: trypanothione:hydroperoxide oxidoreductase | H2O + trypanothione disulfide(1+) + a primary alcohol <-> trypanothione(1+) + alkyl hydroperoxide | intracellular | 1.11.1.15 | POPTR_559402 or POPTR_742835 or POPTR_752731 or POPTR_801022 or POPTR_819876 or POPTR_872567 | -
MNXR18053_i: 2'-deoxyribonucleoside-diphosphate:tryparedoxin-disulfide 2'-oxidoreductase | H2O + 2'-deoxyribonucleoside diphosphate + Tryparedoxin disulfide <-> ribonucleoside diphosphate + Tryparedoxin | intracellular | 1.17.4.1 | POPTR_559402 or POPTR_742835 or POPTR_752731 or POPTR_801022 or POPTR_819876 or POPTR_872567 | -
MNXR3986_i: L-ornithine carboxy-lyase (putrescine-forming) | H(+) + L-ornithinium(1+) <-> putrescine + CO(2) | intracellular | 4.1.1.17 | POPTR_1079795 or POPTR_753964 | -
MNXR4892_i: S-adenosylmethioninamine:putrescine 3-aminopropyltransferase | H(+) + spermidine(3+) + 5'-S-methyl-5'-thioadenosine <-> putrescine + S-adenosylmethioninaminium | intracellular | 2.5.1.16 | POPTR_1085365 or POPTR_231244 or POPTR_657096 or POPTR_717791 or POPTR_747550 or POPTR_772373 or POPTR_833545 | -
MNXR4895_i: S-adenosylmethioninamine:spermidine 3-aminopropyltransferase | H(+) + 5'-S-methyl-5'-thioadenosine + spermine(4+) <-> spermidine(3+) + S-adenosylmethioninaminium | intracellular | 2.5.1.16, 2.5.1.22 | POPTR_1085365 or POPTR_231244 or POPTR_657096 or POPTR_717791 or POPTR_747550 or POPTR_772373 or POPTR_833545 | -
MNXR60752_i: S-adenosylmethioninamine:cadaverine 3-aminopropyltransferase | H(+) + 5'-S-methyl-5'-thioadenosine + aminopropylcadaverine <-> S-adenosylmethioninaminium + cadaverine | intracellular | 2.5.1.16 | POPTR_1085365 or POPTR_231244 or POPTR_657096 or POPTR_717791 or POPTR_747550 or POPTR_772373 or POPTR_833545 | -

Genes: POPTR_640402, POPTR_831203, POPTR_831204, POPTR_837012, POPTR_554745, POPTR_641721, POPTR_708767, POPTR_736146, POPTR_807677, POPTR_834445, POPTR_1103794, POPTR_209946, POPTR_557084, POPTR_798682, POPTR_819605, POPTR_821619, POPTR_827053, POPTR_831312, POPTR_864655, POPTR_1085365, POPTR_231244, POPTR_657096, POPTR_717791, POPTR_747550, POPTR_772373, POPTR_833545, POPTR_1079795, POPTR_753964, POPTR_295630, POPTR_548443, POPTR_828926, POPTR_830842, POPTR_939623, POPTR_762922, POPTR_911639, POPTR_1116555, POPTR_174370, POPTR_760175, POPTR_548472, POPTR_654252, POPTR_709364, POPTR_718377, POPTR_749200, POPTR_814377, POPTR_648243, POPTR_770098, POPTR_797853, POPTR_803363, POPTR_558763, POPTR_589452, POPTR_819931, POPTR_825258, POPTR_827247, POPTR_832930, POPTR_709341, POPTR_830837, POPTR_759026, POPTR_1094198, POPTR_180407, POPTR_230038, POPTR_235715, POPTR_243514, POPTR_256678, POPTR_281791, POPTR_422470, POPTR_550394, POPTR_550402, POPTR_550820, POPTR_565410, POPTR_574474, POPTR_574962, POPTR_576992, POPTR_587490, POPTR_660896, POPTR_665133, POPTR_675749, POPTR_678517, POPTR_707894, POPTR_726025, POPTR_730647, POPTR_753488, POPTR_759141, POPTR_768944, POPTR_810364, POPTR_817349, POPTR_823067, POPTR_828962, POPTR_831173, POPTR_834140, POPTR_835035, POPTR_873617, POPTR_575013, POPTR_639962, POPTR_712009, POPTR_559402, POPTR_742835, POPTR_752731, POPTR_801022, POPTR_819876, POPTR_872567, POPTR_1086023